A KEGG organism pathway
Organism: Pseudomonas frederiksbergensis (Prokaryotes > Bacteria > other Gammaproteobacteria > Pseudomonas)
Derived from the reference map by orthology, which does not show that the pathway is active here.

## Reactions
* Daidzin => Daidzein. Daidzin + H2O <=> Daidzein + beta-D-Glucose (R13051, EC 3.2.1.21). Catalysed by beta-glucosidase: PFAS1_18145.
* Genistin => Genistein. Genistin + H2O <=> Genistein + beta-D-Glucose (R13052, EC 3.2.1.21). Catalysed by beta-glucosidase: PFAS1_18145.
* Isoquercitrin => Quercetin. Isoquercitrin + H2O <=> Quercetin + beta-D-Glucose (R13065, EC 3.2.1.21). Catalysed by beta-glucosidase: PFAS1_18145.
* Naringenin 7-O-beta-D-glucoside => Naringenin. Naringenin 7-O-beta-D-glucoside + H2O <=> Naringenin + beta-D-Glucose (R13081, EC 3.2.1.21). Catalysed by beta-glucosidase: PFAS1_18145.

The pathway described above: Degradation of flavonoids - Pseudomonas frederiksbergensis
KEGG pathway pfk00946
Class: Metabolism > Biosynthesis of other secondary metabolites
